Organism: Durio zibethinus
Source: MapMan bin assignment (PLAZA 5.0)

Genes assigned to this bin (4):
Duzib235G0501, Duzib084G0788, Duzib147G0618, Duzib187G1321

MapMan bin: Protein homeostasis > protein quality control > plastidial Hsp70 chaperone system > co-chaperone (Hsp40)
Identifier: 19.1.4.2
Parent bin: Protein homeostasis > protein quality control > plastidial Hsp70 chaperone system
